# Achn358711 targets

Organism: Actinidia chinensis
Source: PlantRegMap
Method: promoter scan with the factor's binding motif, no further support

Genes with the motif in their promoter (564):
Achn000461, Achn001591, Achn002261, Achn002801, Achn003411, Achn003581, Achn004751, Achn004881, Achn005311, Achn005931, Achn006151, Achn006241, Achn006681, Achn007091, Achn010071, Achn010331, Achn010951, Achn011721, Achn011871, Achn012901, Achn013661, Achn014701, Achn017951, Achn022201, Achn022821,
Achn023011, Achn023551, Achn024121, Achn024151, Achn024471, Achn024861, Achn025481, Achn025731, Achn025751, Achn026481, Achn026621, Achn026721, Achn027451, Achn027641, Achn028731, Achn028811, Achn028991, Achn029551, Achn029901, Achn031091, Achn032681, Achn033141, Achn033261, Achn033381, Achn033831,
Achn034781, Achn036831, Achn038581, Achn038821, Achn039551, Achn040611, Achn041441, Achn042911, Achn043521, Achn044461, Achn045211, Achn045671, Achn045971, Achn046041, Achn047241, Achn047411, Achn049231, Achn049481, Achn049811, Achn050101, Achn050271, Achn050621, Achn053001, Achn053361, Achn053671,
Achn054591, Achn055031, Achn055271, Achn055791, Achn055891, Achn056051, Achn056701, Achn057081, Achn057341, Achn057541, Achn057711, Achn058211, Achn058591, Achn059551, Achn059651, Achn059961, Achn060731, Achn061971, Achn062051, Achn062691, Achn063201, Achn065381, Achn066351, Achn066571, Achn067331,
Achn067411, Achn067931, Achn068701, Achn069731, Achn070141, Achn070781, Achn070941, Achn071071, Achn071201, Achn071641, Achn073851, Achn075801, Achn076011, Achn076501, Achn077501, Achn077681, Achn078511, Achn078991, Achn079561, Achn079951, Achn082031, Achn082061, Achn082221, Achn082491, Achn082891,
Achn083331, Achn084641, Achn085371, Achn085911, Achn086561, Achn087141, Achn088051, Achn088921, Achn089211, Achn089271, Achn089541, Achn089931, Achn090171, Achn090511, Achn092301, Achn092461, Achn092781, Achn093751, Achn093791, Achn094321, Achn094721, Achn094941, Achn096021, Achn096981, Achn098301,
Achn098491, Achn098641, Achn099721, Achn099961, Achn100051, Achn101651, Achn102511, Achn102741, Achn103541, Achn106251, Achn108031, Achn108051, Achn108121, Achn108581, Achn108621, Achn111981, Achn112371, Achn112471, Achn113251, Achn114921, Achn115131, Achn117841, Achn119361, Achn120561, Achn120701,
Achn120751, Achn120791, Achn121401, Achn122621, Achn124341, Achn124491, Achn124691, Achn125031, Achn125051, Achn125881, Achn127291, Achn127781, Achn128831, Achn129411, Achn130111, Achn131981, Achn132081, Achn133421, Achn133761, Achn133851, Achn135241, Achn136321, Achn136851, Achn137681, Achn137911,
Achn138191, Achn138821, Achn139221, Achn140281, Achn141131, Achn141561, Achn143101, Achn143121, Achn143161, Achn143371, Achn144041, Achn144051, Achn144061, Achn144071, Achn144081, Achn144091, Achn144561, Achn144641, Achn145181, Achn146451, Achn146961, Achn147521, Achn147581, Achn148691, Achn148741,
Achn151911, Achn152091, Achn153511, Achn153831, Achn154301, Achn155611, Achn155631, Achn156041, Achn158111, Achn158301, Achn161581, Achn162071, Achn162331, Achn164261, Achn164841, Achn165761, Achn167241, Achn168801, Achn170941, Achn171201, Achn171261, Achn171491, Achn172511, Achn172691, Achn174551,
Achn174611, Achn176151, Achn177861, Achn179521, Achn179821, Achn179881, Achn179971, Achn180541, Achn180761, Achn180801, Achn180891, Achn182971, Achn183151, Achn183811, Achn184671, Achn184691, Achn185841, Achn186051, Achn187851, Achn187891, Achn188261, Achn188271, Achn188291, Achn191191, Achn191221,
Achn191231, Achn191381, Achn191531, Achn191711, Achn191811, Achn192151, Achn192331, Achn192881, Achn193281, Achn193651, Achn196041, Achn196181, Achn196931, Achn196981, Achn197751, Achn199121, Achn199521, Achn203091, Achn203331, Achn203341, Achn204731, Achn205801, Achn207171, Achn207181, Achn208571,
Achn210341, Achn211081, Achn211551, Achn212411, Achn212451, Achn212501, Achn213801, Achn216361, Achn216461, Achn216611, Achn217401, Achn218421, Achn218691, Achn218961, Achn218971, Achn220011, Achn221731, Achn222281, Achn222491, Achn222651, Achn224001, Achn224731, Achn226391, Achn226981, Achn226991,
Achn227971, Achn228891, Achn230711, Achn231331, Achn232371, Achn232521, Achn232541, Achn232731, Achn233011, Achn233211, Achn233581, Achn235431, Achn236151, Achn236161, Achn236511, Achn236561, Achn236851, Achn236881, Achn237411, Achn239181, Achn239401, Achn239481, Achn239851, Achn241111, Achn241191,
Achn241331, Achn241651, Achn241871, Achn242431, Achn243441, Achn244471, Achn244611, Achn246761, Achn247031, Achn247461, Achn247541, Achn248111, Achn248221, Achn248341, Achn249271, Achn249891, Achn250331, Achn250461, Achn250891, Achn251321, Achn253181, Achn254951, Achn255291, Achn255891, Achn256101,
Achn256871, Achn257111, Achn257271, Achn257921, Achn258361, Achn258381, Achn259361, Achn259531, Achn259981, Achn260541, Achn260551, Achn260561, Achn261841, Achn263551, Achn263701, Achn264311, Achn264531, Achn265591, Achn266101, Achn266531, Achn267281, Achn267491, Achn267701, Achn268671, Achn268711,
Achn268941, Achn269301, Achn269311, Achn269561, Achn270341, Achn270761, Achn271651, Achn272041, Achn272361, Achn272611, Achn274051, Achn274441, Achn274991, Achn275781, Achn277191, Achn277271, Achn278491, Achn278581, Achn278891, Achn278951, Achn279171, Achn279221, Achn279321, Achn279741, Achn284791,
Achn285731, Achn286201, Achn286461, Achn287001, Achn287451, Achn288231, Achn288831, Achn292371, Achn292751, Achn293401, Achn293861, Achn294121, Achn294421, Achn295561, Achn295781, Achn296471, Achn298341, Achn299081, Achn301011, Achn301181, Achn302391, Achn302421, Achn302831, Achn303161, Achn303171,
Achn303331, Achn303381, Achn303451, Achn306881, Achn307071, Achn307431, Achn308811, Achn308861, Achn310051, Achn310601, Achn310611, Achn312801, Achn312871, Achn313031, Achn313471, Achn313541, Achn314341, Achn315641, Achn316481, Achn316871, Achn317561, Achn317861, Achn318131, Achn318151, Achn318861,
Achn322441, Achn322711, Achn323071, Achn324691, Achn326861, Achn329621, Achn330041, Achn330951, Achn332431, Achn332841, Achn333311, Achn333781, Achn335731, Achn335791, Achn336771, Achn337071, Achn339141, Achn341041, Achn341701, Achn341851, Achn342661, Achn343281, Achn343921, Achn346611, Achn348521,
Achn348911, Achn349671, Achn350641, Achn350801, Achn352361, Achn352641, Achn352701, Achn353031, Achn354031, Achn354561, Achn354831, Achn355251, Achn356941, Achn357171, Achn357311, Achn357951, Achn358111, Achn358651, Achn358711, Achn359401, Achn359551, Achn359641, Achn359661, Achn359901, Achn359911,
Achn360291, Achn360391, Achn361881, Achn362001, Achn364911, Achn365291, Achn366691, Achn367341, Achn367821, Achn368051, Achn368071, Achn371001, Achn371371, Achn373711, Achn375571, Achn375611, Achn376041, Achn376321, Achn376461, Achn378451, Achn379221, Achn379821, Achn380161, Achn381021, Achn382141,
Achn382371, Achn383281, Achn384831, Achn386631, Achn386931, Achn386991, Achn387451, Achn388121, Achn388141, Achn388561, Achn388991, Achn389331, Achn389981, Achn390351
